Gravity sensing and statolith sedimentation

Organism: Solanum lycopersicum
Source: Plant Reactome R-SLY-9924494; GO: gravitropism (GO:0009630)

Inferred computationally, by protein orthology, from the curated rice pathway; names of forms and residue numbers follow that pathway's proteins.

Part of: Root gravitropism; Shoot gravitropism: development, growth, and architecture of shoot in response to gravity

Steps (the source gives no order; links and order are inferred where one step's product is used by another):

Step 1: PIN2 [endosome] PIN2 [plasma membrane]
Inputs: PIN2 [endosome]
Outputs: PIN2 [plasma membrane]
Activated by: Homologues of VLN2 [cytosol]
Where:
  Homologues of VLN2 = any of VLN2 (LOC101255152), VLN2 (LOC101268090), VLN2 (Solyc10g079405.1)
Leads to: step 2

Step 2: Auxin efflux transport (plasma membrane)
Inputs: IAA(-) [cytosol]
Outputs: IAA(-) [periplasmic space]
Enzyme or catalyst: PIN2 [plasma membrane]
Where:
  IAA(-) = indole-3-acetate
Follows, from another pathway: Polar auxin transport

Members (4): LOC101255152, LOC101268090, PIN2, Solyc10g079405.1